Organism: Micromonospora palomenae. Proteins placed by automatic annotation (unreviewed entries).

Member: purine-nucleoside phosphorylase (EC 2.4.2.1). Genes: FHX75_12117 (A0A561WCN0)
  a purine D-ribonucleoside + phosphate = a purine nucleobase + alpha-D-ribose 1-phosphate [RHEA:19805]

Pathway: purine nucleoside salvage (purine metabolism) in Micromonospora palomenae.
